Acetyl-CoA biosynthesis in Mycolicibacterium rutilum

Class: Metabolic intermediate biosynthesis. Proteins placed by automatic annotation (unreviewed entries).

Sub-pathway: acetyl-CoA from acetate
Step 1 of 2: acetate kinase (EC 2.7.2.1). Genes: ackA (SAMN04489835_0658, A0A1H6IS91)
  acetate + ATP = acetyl phosphate + ADP [RHEA:11352]
Step 2 of 2: phosphate acetyltransferase (EC 2.3.1.8). Genes: SAMN04489835_0659 (A0A1H6IVF8)
  acetyl-CoA + phosphate = acetyl phosphate + CoA [RHEA:19521]
